2763661.3 (emmamglass/ProbioticsAndWomensHealth), a genome-scale metabolic model of Bianquea renquensis: subsystems with one or two reactions
The model file names no subsystems; reactions are grouped by the subsystem or pathway that their identifiers have in BiGG, VMH, KEGG or MetaCyc, so a group may be only a fragment of its pathway.
Gene identifiers with a prefix, such as lmoi:VV02_16325, appear to be sequence matches in KEGG and can belong to other species.

1. 4-isopropenyl-7-methyloxepan-2-one lactonohydrolase, EC 3.1.1.83
   (4S,7R)-4-Isopropenyl-7-methyl-2-oxo-oxepanone + H2O -> (3S)-6-Hydroxy-3-isopropenyl-heptanoate + H+  (cytosol)
   Genes: lmoi:VV02_16325 or cfus:CYFUS_004828 or lmoi:VV02_08280
2. Aldehyde:NAD+ oxidoreductase, EC 1.2.1.3
   Perillaldehyde + H2O + NAD <-> Perillic acid + NADH + 2 H+  (cytosol)
   Genes: bpro:PMF13cell1_03297
Subsystem: Limonene and pinene degradation

1. epsilon-Caprolactone lactonohydrolase, EC 3.1.1.-, 3.1.1.17
   2-Oxepanone + H2O -> 6-Hydroxyhexanoate + H+  (cytosol)
   Genes: lmoi:VV02_16325 or cfus:CYFUS_004828 or lmoi:VV02_08280
Subsystem: Caprolactam degradation

1. 3-Ketolactose Hydrolase, EC 3.2.1.23
   3-Ketolactose + H2O <-> 3-Keto-beta-D-galactose + beta-D-Glucose  (cytosol)
   Genes: mro:MROS_0969 or cspu:CGC55_10415 or tsc:TSC_c19250 or clb:Clo1100_0159 or pswu:SY83_01535 or pjd:Pjdr2_4178 or bli:BL03780 or saca:FFV09_20810 or alus:STSP2_02529 or lrs:PX52LOC_03356 or fgi:OP10G_0307
Subsystem: lactose degradation II

1. S-Adenosyl-L-Methionine:Caffeoyl-Coa 3-O-Methyltransferase, EC 2.1.1.104
   5-Hydroxyferuloyl-CoA + S-Adenosyl-L-methionine <-> Sinapoyl-CoA + S-Adenosyl-homocysteine + H+  (cytosol)
   Genes: mhd:Marky_1547 or gpi:GPICK_13645
2. Beta-D-Glucosyl-2-Coumarinate Glucohydrolase, EC 3.2.1.21
   beta-D-Glucosyl-2-coumarinate + H2O <-> 2-Coumarinate + beta-D-Glucose  (cytosol)
   Genes: phe:Phep_4104 or noa:BKM31_32915 or pary:A4V02_09075 or css:Cst_c02510 or pow:IJ21_33090 or now:GBF35_11770
Subsystem: Phenylpropanoid biosynthesis

1. O3-Acetyl-L-serine acetate-lyase (adding hydrogen sulfide), EC 2.5.1.47
   O-Acetyl-L-serine + Selenide <-> Selenocysteine + Acetate  (cytosol)
   Genes: clb:Clo1100_3840 or esu:EUS_26760 or cpro:CPRO_10200 or pfla:Pflav_073950
Subsystem: superpathway of seleno-compound metabolism

1. Glu-Trna(Gln):L-Glutamine Amido-Ligase(Adp-Forming), EC 6.3.5.7
   Glu-tRNA(Gln) + H2O + ATP + L-Glutamine <-> Gln-tRNA(Gln) + ADP + Phosphate + L-Glutamate + H+  (cytosol)
   Genes: cst:CLOST_0020 or emt:CPZ25_017575
2. Asp-tRNA(Asn):L-glutamine amido-ligase (ADP-forming), EC 6.3.5.6
   Asn-tRNA(Asn) + ADP + Phosphate + L-Glutamate + 2 H+ <-> Asp-tRNA(Asn) + H2O + ATP + L-Glutamine  (cytosol)
   Genes: cst:CLOST_0020 or emt:CPZ25_017575
Subsystem: Aminoacyl-tRNA biosynthesis

1. Transketolase, Putative, EC 2.2.1.1
   D-fructose-6-phosphate + Glyceraldehyde3-phosphate <-> D-Xylulose5-phosphate + D-Erythrose4-phosphate  (cytosol)
   Genes: apv:Apar_0129 or ctet:BN906_01435
2. Sedoheptulose 1,7-Bisphosphate D-Glyceraldehyde-3-Phosphate-Lyase, EC 4.1.2.-, 4.1.2.13
   D-Erythrose4-phosphate + Glycerone-phosphate <-> Sedoheptulose 1,7-bisphosphate  (cytosol)
   Genes: csb:CLSA_c23500 or cbei:LF65_01619
Subsystem: Carbon fixation in photosynthetic organisms

1. R07385, EC 3.1.4.4
   Plasmenylethanolamine + H2O <-> Aminoethanol + 2-Acyl-1-(1-alkenyl)-sn-glycero-3-phosphate + H+  (cytosol)
   Genes: dex:HWD60_04795 or anc:GBB76_04050
Subsystem: Ether lipid metabolism

1. FMN reductase, EC 1.5.1.-, 1.5.1.29, 1.5.1.38
   NADPH + FMN + H+ <-> NADP + FMNH2  (cytosol)
   Genes: apak:AP3564_02730 or smf:Smon_1230 or fpr:FP2_26480
2. FMNH2:NAD+ oxidoreductase, EC 1.5.1.-, 1.5.1.29, 1.5.1.39
   NAD + FMNH2 <-> NADH + FMN + H+  (cytosol)
   Genes: smf:Smon_1230 or fpr:FP2_26480
Subsystem: Butirosin and neomycin biosynthesis

1. ATP:molybdopterin adenylyltransferase, EC 2.7.7.75
   Molybdopterin + ATP <-> 5'-O-{[({[(5aR,8R,9aR)-2-amino-4-oxo-6-sulfanyl-7-sulfido-3,5,5a,8,9a,10-hexahydro-4H-pyrano[3,2-g]pteridin-8-yl]methoxy}phosphinato)oxy]phosphinato}adenosine + PPi  (cytosol)
   Genes: rpne:NCTC8284_03738
2. Adenylyl-Molybdopterin:Molybdate Molybdate Transferase (Amp-Forming), EC 2.10.1.1
   Molybdate + 5'-O-{[({[(5aR,8R,9aR)-2-amino-4-oxo-6-sulfanyl-7-sulfido-3,5,5a,8,9a,10-hexahydro-4H-pyrano[3,2-g]pteridin-8-yl]methoxy}phosphinato)oxy]phosphinato}adenosine + H+ <-> Mo-molybdopterin + H2O + AMP  (cytosol)
   Genes: lxl:KDY119_02433 or aai:AARI_04680 or iva:Isova_2221
Subsystem: molybdenum cofactor biosynthesis

1. Estrone 3-sulfate sulfohydrolase, EC 3.1.6.1, 3.1.6.2
   Estrone 3-sulfate + H2O -> Estrone + Sulfate + H+  (cytosol)
   Genes: meku:HUW50_24125 or vir:X953_15095 or now:GBF35_41150
Subsystem: Steroid hormone biosynthesis

1. 3-aminopropanal:NAD+ oxidoreductase, EC 1.2.1.-, 1.2.1.19, 1.2.1.3
   3-Aminopropanal + H2O + NAD <-> beta-Alanine + NADH + 2 H+  (cytosol)
   Genes: bpro:PMF13cell1_03297
Subsystem: beta-Alanine metabolism

1. N-Acetyl-D-galactosaminyl-(N-acetylneuraminyl)-D-galactosyl-D- glucosylceramide N-acetylhexosaminohydrolase, EC 3.2.1.52
   GM2 + H2O <-> N-Acetyl-beta-D-galactosamine + GM3  (cytosol)
   Genes: pgm:PGRAT_05540
Subsystem: Glycosphingolipid biosynthesis - ganglio series

1. rxn07573, EC 1.1.1.-
   3-Oxostearoyl-CoA + NADPH + H+ <-> 3-Hydroxystearoyl-CoA + NADP  (cytosol)
   Genes: hsd:SD1D_0356 or css:Cst_c00430 or cct:CC1_24310 or eyy:EGYY_19600 or ffo:FFONT_1065 or ast:Asulf_00050
Subsystem: Biosynthesis of unsaturated fatty acids

1. Trichloroethanol:NAD+ oxidoreductase, EC 1.1.1.1
   Chloral hydrate + NADH + H+ <-> Trichloroethanol + H2O + NAD  (cytosol)
   Genes: bfr:BF1290 or ccau:EG346_00710 or ttm:Tthe_0864 or btt:HD73_3744 or rpb:RPB_1148
2. 1,2-Dihydronaphthalene-1,2-diol dehydrogenase, EC 1.3.1.20
   1,2-Dihydronaphthalene-1,2-diol + NADP -> 1,2-Naphthalenediol + NADPH + H+  (cytosol)
   Genes: pta:HPL003_12505
Subsystem: Metabolism of xenobiotics by cytochrome P450

1. Alcohol:Nad+ Oxidoreductase, EC 1.1.1.1
   (2-Naphthyl)methanol + NAD <-> 2-Naphthaldehyde + NADH + H+  (cytosol)
   Genes: bfr:BF1290 or ccau:EG346_00710 or ttm:Tthe_0864 or btt:HD73_3744 or cpy:Cphy_3925 or sbu:SpiBuddy_2716 or rpb:RPB_1148
2. 1-Hydroxymethylnaphthalene:Nad+ Oxidoreductase, EC 1.1.1.1
   1-Naphthalenemethanol + NAD <-> 1-Naphthaldehyde + NADH + H+  (cytosol)
   Genes: bfr:BF1290 or ccau:EG346_00710 or ttm:Tthe_0864 or btt:HD73_3744 or cpy:Cphy_3925 or sbu:SpiBuddy_2716 or rpb:RPB_1148
Subsystem: Naphthalene degradation

1. Retinol Dehydrogenase, EC 1.1.1.1, 1.1.1.105
   Retinol + NAD <-> Retinal + NADH + H+  (cytosol)
   Genes: bfr:BF1290 or ccau:EG346_00710 or ttm:Tthe_0864 or btt:HD73_3744 or rpb:RPB_1148
Subsystem: Retinol metabolism

1. S-Methyl-5'-Thioadenosine Amidohydrolase, EC 3.5.4.31
   H2O + H+ + 5-Methylthioadenosine <-> 5'-Deoxy-5'-methylthioinosine + NH3  (cytosol)
   Genes: amij:EQM06_04340
Subsystem: S-methyl-5'-thioadenosine degradation III

1. Dtdp-3-Amino-3,6-Dideoxy-Alpha-D-Galactopyranose:2-Oxoglutarate Aminotransferase, EC 2.6.1.90
   dTDP-3-amino-3,6-dideoxy-alpha-D-galactopyranose + 2-Oxoglutarate <-> TDP-3-keto-6-deoxy--alphaD-galactose + L-Glutamate  (cytosol)
   Genes: ag:AAS55722
2. acetyl-CoA:dTDP-3-amino-3,6-dideoxy-alpha-D-galactopyranose 3-N-acetyltransferase, EC 2.3.1.197
   Acetyl-CoA + dTDP-3-amino-3,6-dideoxy-alpha-D-galactopyranose -> dTDP-3-N-acetyl-alpha-D-fucosamine + CoA + H+  (cytosol)
   Genes: ag:AAS55721
Subsystem: dTDP-3-acetamido-alpha-D-fucose biosynthesis

1. rxn04588, EC 2.1.3.12
   Descarbamoylnovobiocin + Carbamoylphosphate <-> Novobiocin + Phosphate  (cytosol)
   Genes: ag:AAF67507
Subsystem: Novobiocin biosynthesis

1. beta-D-glucuronoside glucuronosohydrolase, EC 3.2.1.31
   Luteolin 7-O-[beta-D-glucuronosyl-(1->2)-beta-D-glucuronide]-4'-O-beta-D- glucuronide + H2O <-> Luteolin 7-O-beta-D-diglucuronide + beta-D-Glucuronic acid  (cytosol)
   Genes: cbei:LF65_01622
Subsystem: Flavone and flavonol biosynthesis

1. Propionate--Coa Ligase, EC 6.2.1.1, 6.2.1.17
   ATP + CoA + Propionate -> PPi + AMP + H+ + Propionyl-CoA  (cytosol)
   Genes: tjr:TherJR_1681 or rch:RUM_09930
Subsystem: beta-alanine biosynthesis II

1. 5-fluoromuconolactone lactonohydrolase, EC 3.1.1.45
   5-Fluoromuconolactone + H2O <-> F- + 2 H+ + Maleylacetate  (cytosol)
   Genes: lgl:AO203_08880 or llu:AKJ09_01258 or ssx:SACTE_6487
2. 4-fluoromuconolactone lactonohydrolase, EC 3.1.1.45
   4-Fluoromuconolactone + H2O <-> 2 H+ + F- + Maleylacetate  (cytosol)
   Genes: lgl:AO203_08880 or llu:AKJ09_01258 or ssx:SACTE_6487
Subsystem: Fluorobenzoate degradation

1. Dienelactone Hydrolase, EC 3.1.1.45
   2-Chloro-5-methyl-cis-dienelactone + H2O <-> 2-Chloro-5-methylmaleylacetate + H+  (cytosol)
   Genes: lgl:AO203_08880 or llu:AKJ09_01258 or ssx:SACTE_6487
2. Dienelactone Hydrolase, EC 3.1.1.45
   3-Chloro-2-methylmaleylacetate + H+ -> 3-Chloro-2-methyldienelactone + H2O  (cytosol)
   Genes: lgl:AO203_08880 or llu:AKJ09_01258 or ssx:SACTE_6487
Subsystem: Toluene degradation

1. Cholesterol:Nad+ 3-Oxidoreductase, EC 1.1.1.145, 5.3.3.1
   Cholesterol + NAD <-> Cholestenone + NADH + H+  (cytosol)
   Genes: mphl:MPHLCCUG_04229
Subsystem: Steroid degradation

1. 3-hydroxy-5-methylhex-4-enoyl-CoA:NAD+ oxidoreductase, EC 1.1.1.35
   3-Hydroxy-5-methylhex-4-enoyl-CoA + NAD <-> 5-Methyl-3-oxo-4-hexenoyl-CoA + NADH + H+  (cytosol)
   Genes: pcat:Pcatena_03730
Subsystem: Geraniol degradation

1. GDPmannose:dolichyl-phosphate O-beta-D-mannosyltransferase, EC 2.4.1.83
   Dolichyl phosphate + H+ + GDP-mannose <-> Dolichyl phosphate D-mannose + GDP  (cytosol)
   Genes: fnu:FN1094 or geh:HYN69_01900
Subsystem: N-Glycan biosynthesis

1. 2',7-dihydroxy-4',5'-methylenedioxyisoflavone reductase, EC 1.3.1.45
   Vestitone + NADP <-> 2'-Hydroformononetin + NADPH + 2 H+  (cytosol)
   Genes: cted:CTEST_10935
Subsystem: Isoflavonoid biosynthesis

1. Acetate Kinase (Ec:2.7.2.1), EC 2.7.2.15
   ATP + Acetate <-> Acetylphosphate + ADP  (cytosol)
   Genes: cbol:CGC65_15640
2. Acetyl-Coa:Phosphate Acetyltransferase, EC 2.3.1.8
   Phosphate + Acetyl-CoA <-> CoA + Acetylphosphate  (cytosol)
   Genes: rgn:RGna_15075 or rtg:NCTC13098_06494 or cle:Clole_2316
Subsystem: Taurine and hypotaurine metabolism

1. 4-Hydroxy-2-Oxo-Heptandioate Succinate Semialdehyde-Lyase (Pyruvate-Forming), EC 4.1.2.-, 4.1.2.52
   4-Hydroxy-2-ketopimelate <-> Pyruvate + 4-Oxobutanoate  (cytosol)
   Genes: cbol:CGC65_08265
Subsystem: 4-hydroxyphenylacetate degradation

1. R09354
   Plicamycin -> 4'-keto-mithramycin + 2 H+  (cytosol)
   Genes: ag:CAK50787
Subsystem: Biosynthesis of type II polyketide products

1. Propanal:Nad+ Oxidoreductase (Coa-Acylating), EC 1.2.1.-, 1.2.1.87
   NAD + CoA + Propanal <-> NADH + H+ + Propionyl-CoA  (cytosol)
   Genes: txy:Thexy_2095
Subsystem: Xylene degradation

1. S-Adenosyl-L-Methionine:Dtdp-3-Amino-3,4,6-Trideoxy-Alpha-D-Glucopyranose 3-N,N-Dimethyltransferase, EC 2.1.1.234
   dTDP-3-amino-3,4,6-trideoxy-alpha-D-glucose + 2 S-Adenosyl-L-methionine -> dTDP-alpha-D-desosamine + 2 S-Adenosyl-homocysteine + 2 H+  (cytosol)
   Genes: ag:AAG13912
Subsystem: Polyketide sugar unit biosynthesis

1. Atp:3'-Dephospho-Coa 5-Triphosphoribosyltransferase, EC 2.4.2.52, 2.7.8.25
   ATP + Dephospho-CoA <-> 2'-(5''-triphosphoribosyl)-3'-dephospho-CoA + Adenine  (cytosol)
   Genes: auh:AWM75_07060
Subsystem: citrate lyase activation

1. Acrylamidase, EC 3.5.1.4
   Acrylamide + H2O -> Acrylate + NH3  (cytosol)
   Genes: lagg:B0E33_10030
Subsystem: Styrene degradation

1. 7,9,7',9'-tetracis-lycopene cis-trans-isomerase, EC 5.2.1.-, 5.2.1.13
   7,9,7',9'-Tetra-cis-lycopene <-> Lycopene  (cytosol)
   Genes: lalw:BTM29_04350
Subsystem: Carotenoid biosynthesis

1. D-Threo-2,4-Diaminopentanoate:Nadp+ Oxidoreductase(Deaminating), EC 1.4.1.12
   2,4-Diaminopentanoate + H2O + NADP <-> 2-Amino-4-oxopentanoate + NADPH + NH3 + H+  (cytosol)
   Genes: csh:Closa_0973
2. D-threo-2,4-diaminopentanoate:NAD+ oxidoreductase (deaminating), EC 1.4.1.12
   H2O + NAD + 2,4-Diaminopentanoate <-> NADH + NH3 + H+ + 2-Amino-4-oxopentanoate  (cytosol)
   Genes: csh:Closa_0973
Subsystem: D-Arginine and D-ornithine metabolism

1. N-(6-Aminohexanoyl)-6-aminohexanoate amidohydrolase, EC 3.5.1.46
   N-(6-Aminohexanoyl)-6-aminohexanoate + H2O <-> 2 Epsilcapramine  (cytosol)
   Genes: arr:ARUE_c40930
Subsystem: nylon-6 oligomer degradation

1. Udp-N-Acetyl-D-Glucosamine:Undecaprenyl-Phosphate N-Acetyl-D-Glucosamine Phosphotransferase, EC 2.7.8.33
   UDP-N-acetylglucosamine + Undecaprenylphosphate <-> Undecaprenyl diphospho N-acetyl-glucosamine + UMP  (cytosol)
   Genes: bun:Bun01g_12450
Subsystem: enterobacterial common antigen biosynthesis

1. L-Alpha-Aminoadipate Delta-Semialdehyde:Nad+ Oxidoreductase, EC 1.2.1.31
   Allysine + NAD(P)+ + H2O <-> NADH-P-OR-NOP + 2 H+ + L-2-Aminoadipate  (cytosol)
Subsystem: L-lysine degradation XI (mammalian)

1. 4-Hydroxyphenylacetate Hydrolase, EC 3.1.1.-, 3.1.1.2
   4-Hydroxyphenylacetate + H2O <-> Quinol + Acetate  (cytosol)
Subsystem: Bisphenol degradation

1. L-Aspartate-4-Semialdehyde Hydro-Lyase (Adding Pyruvate And Cyclizing), EC 4.2.1.52
   Pyruvate + L-Aspartate4-semialdehyde -> Dihydrodipicolinate + 2 H2O + H+  (cytosol)
Subsystem: L-lysine biosynthesis I

1. rxn41427_c, EC 2.8.1.m
   3 H+ + H2S + L-Aspartate4-semialdehyde + 2 Reduced-ferredoxins <-> H2O + Homocysteine + 2 Oxidized-ferredoxins  (cytosol)
Subsystem: L-methionine biosynthesis IV (archaea)

1. RXN-9458.ce
   2 Fe2+ [extracellular] <-> 2 Fe2+ [cytosol]
Subsystem: iron reduction and absorption

1. benzene-1,4-diol synthase, EC 3.5.4.-
   H2O + H+ + p-Aminophenol <-> NH3 + Quinol  (cytosol)
Subsystem: 4-aminophenol degradation

1. Nitrite reductase (NAD(P)H), EC 1.7.1.4
   4 H+ + Nitrite + 3 NADH-P-OR-NOP <-> 2 H2O + NH3 + 3 NAD(P)+  (cytosol)
Subsystem: nitrate reduction V (assimilatory)

1. Geranyl-Diphosphate Diphosphate-Lyase [Cyclizing, (-)-Endo-Fenchol-Forming], EC 4.2.3.10
   H2O + Geranyldiphosphate <-> Fenchyl alcohol + PPi + H+  (cytosol)
Subsystem: Monoterpenoid biosynthesis

1. phosphomevalonate decarboxylase
   H+ + 5-phosphomevalonate -> Isopentenyl phosphate + H2O + CO2  (cytosol)
Subsystem: mevalonate pathway II (archaea)

1. nitrate transport in via nitrite antiport
   Nitrite [extracellular] + Nitrate [extracellular] <-> Nitrate [cytosol] + Nitrite [cytosol]
Subsystem: nitrate reduction I (denitrification)

1. Farnesyl Diphosphate:Isopentenyl Diphosphate Farnesyl Cistransferase, EC 2.5.1.-
   Isopentenyldiphosphate + Farnesyldiphosphate -> trans,trans,cis-Geranylgeranyl diphosphate + PPi + H+  (cytosol)
Subsystem: rubber biosynthesis

1. L-Lysine:NAD+ 6-oxidoreductase (deaminating), EC 1.4.1.18
   H2O + NAD + L-Lysine <-> Allysine + NADH + NH3 + H+  (cytosol)
Subsystem: Tropane, piperidine and pyridine alkaloid biosynthesis

1. R09996
   2 NO <-> O2 + N2  (cytosol)
Subsystem: nitrite-dependent anaerobic methane oxidation

1. Udp-N-Acetyl-D-Mannosamine:N-Acetyl-Beta-D-Glucosaminyldiphosphoundecaprenol Beta-1,4-N-Acetylmannosaminyltransferase, EC 2.4.1.187
   Undecaprenyl diphospho N-acetyl-glucosamine + UDP-N-acetyl-D-mannosamine <-> N-Acetyl-beta-D-mannosaminyl-1,4-N-acetyl-D- glucosaminyldiphosphoundecaprenol + UDP  (cytosol)
Subsystem: poly(ribitol phosphate) wall teichoic acid biosynthesis I (B. subtilis)

1. D-glucose transport in via proton symport
   D-Glucose [extracellular] + H+ [extracellular] <-> D-Glucose [cytosol] + H+ [cytosol]
Subsystem: 1,3-propanediol biosynthesis (engineered)